Tetrahydrofolate interconversion in Pachysolen tannophilus NRRL Y-2460

Class: One-carbon metabolism. Proteins placed by automatic annotation (unreviewed entries).

Member: glycine hydroxymethyltransferase (EC 2.1.2.1). Genes: PACTADRAFT_35158 (A0A1E4TRG7), PACTADRAFT_49200 (A0A1E4TVH3)
  (6R)-5,10-methylene-5,6,7,8-tetrahydrofolate + glycine + H2O = (6S)-5,6,7,8-tetrahydrofolate + L-serine [RHEA:15481]
Member: methylenetetrahydrofolate dehydrogenase (NADP(+)) (EC 1.5.1.5); methenyltetrahydrofolate cyclohydrolase (EC 3.5.4.9); formate--tetrahydrofolate ligase (EC 6.3.4.3). Genes: PACTADRAFT_43406 (A0A1E4TTI1)
  (6R)-5,10-methylene-5,6,7,8-tetrahydrofolate + NADP(+) = (6R)-5,10-methenyltetrahydrofolate + NADPH [RHEA:22812]
  (6R)-5,10-methenyltetrahydrofolate + H2O = (6R)-10-formyltetrahydrofolate + H(+) [RHEA:23700]
  (6S)-5,6,7,8-tetrahydrofolate + formate + ATP = (6R)-10-formyltetrahydrofolate + ADP + phosphate [RHEA:20221]
Member: methenyltetrahydrofolate cyclohydrolase (EC 3.5.4.9); methylenetetrahydrofolate dehydrogenase (NADP(+)) (EC 1.5.1.5); formate--tetrahydrofolate ligase (EC 6.3.4.3). Genes: PACTADRAFT_38746 (A0A1E4U0A9)
  (6R)-5,10-methenyltetrahydrofolate + H2O = (6R)-10-formyltetrahydrofolate + H(+) [RHEA:23700]
  (6R)-5,10-methylene-5,6,7,8-tetrahydrofolate + NADP(+) = (6R)-5,10-methenyltetrahydrofolate + NADPH [RHEA:22812]
  (6S)-5,6,7,8-tetrahydrofolate + formate + ATP = (6R)-10-formyltetrahydrofolate + ADP + phosphate [RHEA:20221]
Other members. Genes: PACTADRAFT_45076 (A0A1E4TR94), PACTADRAFT_38758 (A0A1E4U086)
